Betaine biosynthesis via choline pathway in Acinetobacter higginsii

Class: Amine and polyamine biosynthesis. Proteins placed by automatic annotation (unreviewed entries).

Sub-pathway: betaine from betaine aldehyde
Step 1 of 1: betaine-aldehyde dehydrogenase (EC 1.2.1.8); choline dehydrogenase (EC 1.1.99.1). Genes: betA (F902_03745, N9SVJ6)
  betaine aldehyde + NAD(+) + H2O = glycine betaine + NADH + 2 H(+) [RHEA:15305]
  choline + A = betaine aldehyde + AH2 [RHEA:17433]
Step 1 of 1: betaine-aldehyde dehydrogenase (EC 1.2.1.8). Genes: betB (F902_03744, N9RAV6)
  betaine aldehyde + NAD(+) + H2O = glycine betaine + NADH + 2 H(+) [RHEA:15305]
  betaine aldehyde + NADP(+) + H2O = glycine betaine + NADPH + 2 H(+) [RHEA:30067]

Not placed at a step:
Other members. Genes: betI (F902_03743, N9RTC1)
